Steroid biosynthesis in Saccharomyces cerevisiae S288C (part 3 of 3)
Subsystem of ecYeastGEM_batch (ecModels, model), a genome-scale metabolic model of Saccharomyces cerevisiae S288C. It holds 370 reactions and 25 genes.

261. TAG lipase (1-18:1, 2-18:1, 3-18:0), lipid particle (No4) (r_3294No4)
   2.2584e-05 prot_Q12043 [cytoplasm] + pmet_r_3294 [lipid particle] → H+ [lipid particle] + stearate [lipid particle] + diglyceride (1-18:1, 2-18:1) [lipid particle]
   Genes: TGL5

262. TAG lipase (1-18:1, 2-18:1, 3-18:1), lipid particle (arm) (arm_r_3295)
   triglyceride (1-18:1, 2-18:1, 3-18:1) + H2O → pmet_r_3295  (lipid particle)
   Genes: LDH1 or TGL4 or TGL3 or TGL5

263. TAG lipase (1-18:1, 2-18:1, 3-18:1), lipid particle (No1) (r_3295No1)
   2.2584e-05 prot_P38139 [cytoplasm] + pmet_r_3295 [lipid particle] → H+ [lipid particle] + oleate [lipid particle] + diglyceride (1-18:1, 2-18:1) [lipid particle]
   Genes: LDH1

264. TAG lipase (1-18:1, 2-18:1, 3-18:1), lipid particle (No2) (r_3295No2)
   2.2584e-05 prot_P36165 [cytoplasm] + pmet_r_3295 [lipid particle] → H+ [lipid particle] + oleate [lipid particle] + diglyceride (1-18:1, 2-18:1) [lipid particle]
   Genes: TGL4

265. TAG lipase (1-18:1, 2-18:1, 3-18:1), lipid particle (No3) (r_3295No3)
   2.2584e-05 prot_P40308 [cytoplasm] + pmet_r_3295 [lipid particle] → H+ [lipid particle] + oleate [lipid particle] + diglyceride (1-18:1, 2-18:1) [lipid particle]
   Genes: TGL3

266. TAG lipase (1-18:1, 2-18:1, 3-18:1), lipid particle (No4) (r_3295No4)
   2.2584e-05 prot_Q12043 [cytoplasm] + pmet_r_3295 [lipid particle] → H+ [lipid particle] + oleate [lipid particle] + diglyceride (1-18:1, 2-18:1) [lipid particle]
   Genes: TGL5

267. PC phospholipase A2 (1-16:0, 2-16:1), lipid particle (No1) (r_3316No1)
   H2O [lipid particle] + phosphatidylcholine (1-16:0, 2-16:1) [lipid particle] + 2.2584e-05 prot_P36165 [cytoplasm] → H+ [lipid particle] + palmitoleate [lipid particle] + 1-acylglycerophosphocholine (16:0) [lipid particle]
   Genes: TGL4

268. PC phospholipase A2 (1-16:1, 2-16:1), lipid particle (No1) (r_3317No1)
   H2O [lipid particle] + phosphatidylcholine (1-16:1, 2-16:1) [lipid particle] + 2.2584e-05 prot_P36165 [cytoplasm] → H+ [lipid particle] + palmitoleate [lipid particle] + 1-acylglycerophosphocholine (16:1) [lipid particle]
   Genes: TGL4

269. PC phospholipase A2 (1-18:0, 2-16:1), lipid particle (No1) (r_3318No1)
   H2O [lipid particle] + phosphatidylcholine (1-18:0, 2-16:1) [lipid particle] + 2.2584e-05 prot_P36165 [cytoplasm] → H+ [lipid particle] + palmitoleate [lipid particle] + 1-acylglycerophosphocholine (18:0) [lipid particle]
   Genes: TGL4

270. PC phospholipase A2 (1-18:1, 2-16:1), lipid particle (No1) (r_3319No1)
   H2O [lipid particle] + phosphatidylcholine (1-18:1, 2-16:1) [lipid particle] + 2.2584e-05 prot_P36165 [cytoplasm] → H+ [lipid particle] + palmitoleate [lipid particle] + 1-acylglycerophosphocholine (18:1) [lipid particle]
   Genes: TGL4

271. PC phospholipase A2 (1-16:0, 2-18:1), lipid particle (No1) (r_3320No1)
   H2O [lipid particle] + phosphatidylcholine (1-16:0, 2-18:1) [lipid particle] + 2.2584e-05 prot_P36165 [cytoplasm] → H+ [lipid particle] + oleate [lipid particle] + 1-acylglycerophosphocholine (16:0) [lipid particle]
   Genes: TGL4

272. PC phospholipase A2 (1-16:1, 2-18:1), lipid particle (No1) (r_3321No1)
   H2O [lipid particle] + phosphatidylcholine (1-16:1, 2-18:1) [lipid particle] + 2.2584e-05 prot_P36165 [cytoplasm] → H+ [lipid particle] + oleate [lipid particle] + 1-acylglycerophosphocholine (16:1) [lipid particle]
   Genes: TGL4

273. PC phospholipase A2 (1-18:0, 2-18:1), lipid particle (No1) (r_3322No1)
   H2O [lipid particle] + phosphatidylcholine (1-18:0, 2-18:1) [lipid particle] + 2.2584e-05 prot_P36165 [cytoplasm] → H+ [lipid particle] + oleate [lipid particle] + 1-acylglycerophosphocholine (18:0) [lipid particle]
   Genes: TGL4

274. PC phospholipase A2 (1-18:1, 2-18:1), lipid particle (No1) (r_3323No1)
   H2O [lipid particle] + phosphatidylcholine (1-18:1, 2-18:1) [lipid particle] + 2.2584e-05 prot_P36165 [cytoplasm] → H+ [lipid particle] + oleate [lipid particle] + 1-acylglycerophosphocholine (18:1) [lipid particle]
   Genes: TGL4

275. PE phospholipase A2 (1-16:0, 2-16:1), lipid particle (No1) (r_3324No1)
   H2O [lipid particle] + phosphatidylethanolamine (1-16:0, 2-16:1) [lipid particle] + 2.2584e-05 prot_P36165 [cytoplasm] → H+ [lipid particle] + palmitoleate [lipid particle] + 1-acylglycerophosphoethanolamine (16:0) [lipid particle]
   Genes: TGL4

276. PE phospholipase A2 (1-16:1, 2-16:1), lipid particle (No1) (r_3325No1)
   H2O [lipid particle] + phosphatidylethanolamine (1-16:1, 2-16:1) [lipid particle] + 2.2584e-05 prot_P36165 [cytoplasm] → H+ [lipid particle] + palmitoleate [lipid particle] + 1-acylglycerophosphoethanolamine (16:1) [lipid particle]
   Genes: TGL4

277. PE phospholipase A2 (1-18:0, 2-16:1), lipid particle (No1) (r_3326No1)
   H2O [lipid particle] + phosphatidylethanolamine (1-18:0, 2-16:1) [lipid particle] + 2.2584e-05 prot_P36165 [cytoplasm] → H+ [lipid particle] + palmitoleate [lipid particle] + 1-acylglycerophosphoethanolamine (18:0) [lipid particle]
   Genes: TGL4

278. PE phospholipase A2 (1-18:1, 2-16:1), lipid particle (No1) (r_3327No1)
   H2O [lipid particle] + phosphatidylethanolamine (1-18:1, 2-16:1) [lipid particle] + 2.2584e-05 prot_P36165 [cytoplasm] → H+ [lipid particle] + palmitoleate [lipid particle] + 1-acylglycerophosphoethanolamine (18:1) [lipid particle]
   Genes: TGL4

279. PE phospholipase A2 (1-16:0, 2-18:1), lipid particle (No1) (r_3328No1)
   H2O [lipid particle] + phosphatidylethanolamine (1-16:0, 2-18:1) [lipid particle] + 2.2584e-05 prot_P36165 [cytoplasm] → H+ [lipid particle] + oleate [lipid particle] + 1-acylglycerophosphoethanolamine (16:0) [lipid particle]
   Genes: TGL4

280. PE phospholipase A2 (1-16:1, 2-18:1), lipid particle (No1) (r_3329No1)
   H2O [lipid particle] + phosphatidylethanolamine (1-16:1, 2-18:1) [lipid particle] + 2.2584e-05 prot_P36165 [cytoplasm] → H+ [lipid particle] + oleate [lipid particle] + 1-acylglycerophosphoethanolamine (16:1) [lipid particle]
   Genes: TGL4

281. PE phospholipase A2 (1-18:0, 2-18:1), lipid particle (No1) (r_3330No1)
   H2O [lipid particle] + phosphatidylethanolamine (1-18:0, 2-18:1) [lipid particle] + 2.2584e-05 prot_P36165 [cytoplasm] → H+ [lipid particle] + oleate [lipid particle] + 1-acylglycerophosphoethanolamine (18:0) [lipid particle]
   Genes: TGL4

282. PE phospholipase A2 (1-18:1, 2-18:1), lipid particle (No1) (r_3331No1)
   H2O [lipid particle] + phosphatidylethanolamine (1-18:1, 2-18:1) [lipid particle] + 2.2584e-05 prot_P36165 [cytoplasm] → H+ [lipid particle] + oleate [lipid particle] + 1-acylglycerophosphoethanolamine (18:1) [lipid particle]
   Genes: TGL4

283. acyl-CoA:sterol acyltransferase (oleoyl-CoA:episterol), ER membrane (No1) (r_0126No1)
   oleoyl-CoA [endoplasmic reticulum membrane] + episterol [endoplasmic reticulum membrane] + 2.69e-08 prot_P25628 [cytoplasm] → CoA [endoplasmic reticulum membrane] + episteryl oleate [endoplasmic reticulum membrane]
   Genes: ARE1

284. acyl-CoA:sterol acyltransferase (oleoyl-CoA:episterol), ER membrane (reversible) (No1) (r_0126_REVNo1)
   CoA [endoplasmic reticulum membrane] + episteryl oleate [endoplasmic reticulum membrane] + 2.69e-08 prot_P25628 [cytoplasm] → oleoyl-CoA [endoplasmic reticulum membrane] + episterol [endoplasmic reticulum membrane]
   Genes: ARE1

285. acyl-CoA:sterol acyltransferase (oleoyl-CoA:ergosterol), ER membrane (arm) (arm_r_0127)
   oleoyl-CoA + ergosterol → pmet_r_0127  (endoplasmic reticulum membrane)
   Genes: ARE1 or ARE2

286. acyl-CoA:sterol acyltransferase (oleoyl-CoA:ergosterol), ER membrane (No1) (r_0127No1)
   2.69e-08 prot_P25628 [cytoplasm] + pmet_r_0127 [endoplasmic reticulum membrane] → CoA [endoplasmic reticulum membrane] + ergosteryl oleate [endoplasmic reticulum membrane]
   Genes: ARE1

287. acyl-CoA:sterol acyltransferase (oleoyl-CoA:ergosterol), ER membrane (No2) (r_0127No2)
   pmet_r_0127 [endoplasmic reticulum membrane] + 2.69e-08 prot_P53629 [cytoplasm] → CoA [endoplasmic reticulum membrane] + ergosteryl oleate [endoplasmic reticulum membrane]
   Genes: ARE2

288. acyl-CoA:sterol acyltransferase (oleoyl-CoA:fecosterol), ER membrane (No1) (r_0128No1)
   oleoyl-CoA [endoplasmic reticulum membrane] + fecosterol [endoplasmic reticulum membrane] + 2.69e-08 prot_P25628 [cytoplasm] → CoA [endoplasmic reticulum membrane] + fecosteryl oleate [endoplasmic reticulum membrane]
   Genes: ARE1

289. acyl-CoA:sterol acyltransferase (oleoyl-CoA:fecosterol), ER membrane (reversible) (No1) (r_0128_REVNo1)
   CoA [endoplasmic reticulum membrane] + fecosteryl oleate [endoplasmic reticulum membrane] + 2.69e-08 prot_P25628 [cytoplasm] → oleoyl-CoA [endoplasmic reticulum membrane] + fecosterol [endoplasmic reticulum membrane]
   Genes: ARE1

290. acyl-CoA:sterol acyltransferase (oleoyl-CoA:lanosterol), ER membrane (No1) (r_0129No1)
   oleoyl-CoA [endoplasmic reticulum membrane] + lanosterol [endoplasmic reticulum membrane] + 2.69e-08 prot_P25628 [cytoplasm] → CoA [endoplasmic reticulum membrane] + lanosteryl oleate [endoplasmic reticulum membrane]
   Genes: ARE1

291. acyl-CoA:sterol acyltransferase (oleoyl-CoA:zymosterol), ER membrane (No1) (r_0130No1)
   oleoyl-CoA [endoplasmic reticulum membrane] + zymosterol [endoplasmic reticulum membrane] + 2.69e-08 prot_P25628 [cytoplasm] → CoA [endoplasmic reticulum membrane] + zymosteryl oleate [endoplasmic reticulum membrane]
   Genes: ARE1

292. acyl-CoA:sterol acyltransferase (oleoyl-CoA:zymosterol), ER membrane (reversible) (No1) (r_0130_REVNo1)
   CoA [endoplasmic reticulum membrane] + zymosteryl oleate [endoplasmic reticulum membrane] + 2.69e-08 prot_P25628 [cytoplasm] → oleoyl-CoA [endoplasmic reticulum membrane] + zymosterol [endoplasmic reticulum membrane]
   Genes: ARE1

293. diacylglycerol acyltransferase (1-16:0, 2-16:1, 3-18:1), ER membrane (arm) (arm_r_2392)
   oleoyl-CoA + diglyceride (1-16:0, 2-16:1) → pmet_r_2392  (endoplasmic reticulum membrane)
   Genes: ARE1 or ARE2 or DGA1

294. diacylglycerol acyltransferase (1-16:0, 2-16:1, 3-18:1), ER membrane (No1) (r_2392No1)
   2.69e-08 prot_P25628 [cytoplasm] + pmet_r_2392 [endoplasmic reticulum membrane] → CoA [endoplasmic reticulum membrane] + triglyceride (1-16:0, 2-16:1, 3-18:1) [endoplasmic reticulum membrane]
   Genes: ARE1

295. diacylglycerol acyltransferase (1-16:0, 2-16:1, 3-18:1), ER membrane (No2) (r_2392No2)
   2.69e-08 prot_P53629 [cytoplasm] + pmet_r_2392 [endoplasmic reticulum membrane] → CoA [endoplasmic reticulum membrane] + triglyceride (1-16:0, 2-16:1, 3-18:1) [endoplasmic reticulum membrane]
   Genes: ARE2

296. diacylglycerol acyltransferase (1-16:0, 2-16:1, 3-18:1), ER membrane (No3) (r_2392No3)
   0.00030193 prot_Q08650 [cytoplasm] + pmet_r_2392 [endoplasmic reticulum membrane] → CoA [endoplasmic reticulum membrane] + triglyceride (1-16:0, 2-16:1, 3-18:1) [endoplasmic reticulum membrane]
   Genes: DGA1

297. diacylglycerol acyltransferase (1-16:0, 2-18:1, 3-18:1), ER membrane (arm) (arm_r_2393)
   oleoyl-CoA + diglyceride (1-16:0, 2-18:1) → pmet_r_2393  (endoplasmic reticulum membrane)
   Genes: ARE1 or ARE2 or DGA1

298. diacylglycerol acyltransferase (1-16:0, 2-18:1, 3-18:1), ER membrane (No1) (r_2393No1)
   2.69e-08 prot_P25628 [cytoplasm] + pmet_r_2393 [endoplasmic reticulum membrane] → CoA [endoplasmic reticulum membrane] + triglyceride (1-16:0, 2-18:1, 3-18:1) [endoplasmic reticulum membrane]
   Genes: ARE1

299. diacylglycerol acyltransferase (1-16:0, 2-18:1, 3-18:1), ER membrane (No2) (r_2393No2)
   2.69e-08 prot_P53629 [cytoplasm] + pmet_r_2393 [endoplasmic reticulum membrane] → CoA [endoplasmic reticulum membrane] + triglyceride (1-16:0, 2-18:1, 3-18:1) [endoplasmic reticulum membrane]
   Genes: ARE2

300. diacylglycerol acyltransferase (1-16:0, 2-18:1, 3-18:1), ER membrane (No3) (r_2393No3)
   0.00030193 prot_Q08650 [cytoplasm] + pmet_r_2393 [endoplasmic reticulum membrane] → CoA [endoplasmic reticulum membrane] + triglyceride (1-16:0, 2-18:1, 3-18:1) [endoplasmic reticulum membrane]
   Genes: DGA1

301. diacylglycerol acyltransferase (1-16:1, 2-16:1, 3-18:1), ER membrane (arm) (arm_r_2394)
   oleoyl-CoA + diglyceride (1-16:1, 2-16:1) → pmet_r_2394  (endoplasmic reticulum membrane)
   Genes: ARE1 or ARE2 or DGA1

302. diacylglycerol acyltransferase (1-16:1, 2-16:1, 3-18:1), ER membrane (No1) (r_2394No1)
   2.69e-08 prot_P25628 [cytoplasm] + pmet_r_2394 [endoplasmic reticulum membrane] → CoA [endoplasmic reticulum membrane] + triglyceride (1-16:1, 2-16:1, 3-18:1) [endoplasmic reticulum membrane]
   Genes: ARE1

303. diacylglycerol acyltransferase (1-16:1, 2-16:1, 3-18:1), ER membrane (No2) (r_2394No2)
   2.69e-08 prot_P53629 [cytoplasm] + pmet_r_2394 [endoplasmic reticulum membrane] → CoA [endoplasmic reticulum membrane] + triglyceride (1-16:1, 2-16:1, 3-18:1) [endoplasmic reticulum membrane]
   Genes: ARE2

304. diacylglycerol acyltransferase (1-16:1, 2-16:1, 3-18:1), ER membrane (No3) (r_2394No3)
   0.00030193 prot_Q08650 [cytoplasm] + pmet_r_2394 [endoplasmic reticulum membrane] → CoA [endoplasmic reticulum membrane] + triglyceride (1-16:1, 2-16:1, 3-18:1) [endoplasmic reticulum membrane]
   Genes: DGA1

305. diacylglycerol acyltransferase (1-16:1, 2-18:1, 3-18:1), ER membrane (arm) (arm_r_2395)
   oleoyl-CoA + diglyceride (1-16:1, 2-18:1) → pmet_r_2395  (endoplasmic reticulum membrane)
   Genes: ARE1 or ARE2 or DGA1

306. diacylglycerol acyltransferase (1-16:1, 2-18:1, 3-18:1), ER membrane (No1) (r_2395No1)
   2.69e-08 prot_P25628 [cytoplasm] + pmet_r_2395 [endoplasmic reticulum membrane] → CoA [endoplasmic reticulum membrane] + triglyceride (1-16:1, 2-18:1, 3-18:1) [endoplasmic reticulum membrane]
   Genes: ARE1

307. diacylglycerol acyltransferase (1-16:1, 2-18:1, 3-18:1), ER membrane (No2) (r_2395No2)
   2.69e-08 prot_P53629 [cytoplasm] + pmet_r_2395 [endoplasmic reticulum membrane] → CoA [endoplasmic reticulum membrane] + triglyceride (1-16:1, 2-18:1, 3-18:1) [endoplasmic reticulum membrane]
   Genes: ARE2

308. diacylglycerol acyltransferase (1-16:1, 2-18:1, 3-18:1), ER membrane (No3) (r_2395No3)
   0.00030193 prot_Q08650 [cytoplasm] + pmet_r_2395 [endoplasmic reticulum membrane] → CoA [endoplasmic reticulum membrane] + triglyceride (1-16:1, 2-18:1, 3-18:1) [endoplasmic reticulum membrane]
   Genes: DGA1

309. diacylglycerol acyltransferase (1-18:0, 2-16:1, 3-18:1), ER membrane (arm) (arm_r_2396)
   oleoyl-CoA + diglyceride (1-18:0, 2-16:1) → pmet_r_2396  (endoplasmic reticulum membrane)
   Genes: ARE1 or ARE2 or DGA1

310. diacylglycerol acyltransferase (1-18:0, 2-16:1, 3-18:1), ER membrane (No1) (r_2396No1)
   2.69e-08 prot_P25628 [cytoplasm] + pmet_r_2396 [endoplasmic reticulum membrane] → CoA [endoplasmic reticulum membrane] + triglyceride (1-18:0, 2-16:1, 3-18:1) [endoplasmic reticulum membrane]
   Genes: ARE1

311. diacylglycerol acyltransferase (1-18:0, 2-16:1, 3-18:1), ER membrane (No2) (r_2396No2)
   2.69e-08 prot_P53629 [cytoplasm] + pmet_r_2396 [endoplasmic reticulum membrane] → CoA [endoplasmic reticulum membrane] + triglyceride (1-18:0, 2-16:1, 3-18:1) [endoplasmic reticulum membrane]
   Genes: ARE2

312. diacylglycerol acyltransferase (1-18:0, 2-16:1, 3-18:1), ER membrane (No3) (r_2396No3)
   0.00030193 prot_Q08650 [cytoplasm] + pmet_r_2396 [endoplasmic reticulum membrane] → CoA [endoplasmic reticulum membrane] + triglyceride (1-18:0, 2-16:1, 3-18:1) [endoplasmic reticulum membrane]
   Genes: DGA1

313. diacylglycerol acyltransferase (1-18:0, 2-18:1, 3-18:1), ER membrane (arm) (arm_r_2397)
   oleoyl-CoA + diglyceride (1-18:0, 2-18:1) → pmet_r_2397  (endoplasmic reticulum membrane)
   Genes: ARE1 or ARE2 or DGA1

314. diacylglycerol acyltransferase (1-18:0, 2-18:1, 3-18:1), ER membrane (No1) (r_2397No1)
   2.69e-08 prot_P25628 [cytoplasm] + pmet_r_2397 [endoplasmic reticulum membrane] → CoA [endoplasmic reticulum membrane] + triglyceride (1-18:0, 2-18:1, 3-18:1) [endoplasmic reticulum membrane]
   Genes: ARE1

315. diacylglycerol acyltransferase (1-18:0, 2-18:1, 3-18:1), ER membrane (No2) (r_2397No2)
   2.69e-08 prot_P53629 [cytoplasm] + pmet_r_2397 [endoplasmic reticulum membrane] → CoA [endoplasmic reticulum membrane] + triglyceride (1-18:0, 2-18:1, 3-18:1) [endoplasmic reticulum membrane]
   Genes: ARE2

316. diacylglycerol acyltransferase (1-18:0, 2-18:1, 3-18:1), ER membrane (No3) (r_2397No3)
   0.00030193 prot_Q08650 [cytoplasm] + pmet_r_2397 [endoplasmic reticulum membrane] → CoA [endoplasmic reticulum membrane] + triglyceride (1-18:0, 2-18:1, 3-18:1) [endoplasmic reticulum membrane]
   Genes: DGA1

317. diacylglycerol acyltransferase (1-18:1, 2-16:1, 3-18:1), ER membrane (arm) (arm_r_2398)
   oleoyl-CoA + diglyceride (1-18:1, 2-16:1) → pmet_r_2398  (endoplasmic reticulum membrane)
   Genes: ARE1 or ARE2 or DGA1

318. diacylglycerol acyltransferase (1-18:1, 2-16:1, 3-18:1), ER membrane (No1) (r_2398No1)
   2.69e-08 prot_P25628 [cytoplasm] + pmet_r_2398 [endoplasmic reticulum membrane] → CoA [endoplasmic reticulum membrane] + triglyceride (1-18:1, 2-16:1, 3-18:1) [endoplasmic reticulum membrane]
   Genes: ARE1

319. diacylglycerol acyltransferase (1-18:1, 2-16:1, 3-18:1), ER membrane (No2) (r_2398No2)
   2.69e-08 prot_P53629 [cytoplasm] + pmet_r_2398 [endoplasmic reticulum membrane] → CoA [endoplasmic reticulum membrane] + triglyceride (1-18:1, 2-16:1, 3-18:1) [endoplasmic reticulum membrane]
   Genes: ARE2

320. diacylglycerol acyltransferase (1-18:1, 2-16:1, 3-18:1), ER membrane (No3) (r_2398No3)
   0.00030193 prot_Q08650 [cytoplasm] + pmet_r_2398 [endoplasmic reticulum membrane] → CoA [endoplasmic reticulum membrane] + triglyceride (1-18:1, 2-16:1, 3-18:1) [endoplasmic reticulum membrane]
   Genes: DGA1

321. diacylglycerol acyltransferase (1-18:1, 2-18:1, 3-18:1), ER membrane (arm) (arm_r_2399)
   oleoyl-CoA + diglyceride (1-18:1, 2-18:1) → pmet_r_2399  (endoplasmic reticulum membrane)
   Genes: ARE1 or ARE2 or DGA1

322. diacylglycerol acyltransferase (1-18:1, 2-18:1, 3-18:1), ER membrane (No1) (r_2399No1)
   2.69e-08 prot_P25628 [cytoplasm] + pmet_r_2399 [endoplasmic reticulum membrane] → CoA [endoplasmic reticulum membrane] + triglyceride (1-18:1, 2-18:1, 3-18:1) [endoplasmic reticulum membrane]
   Genes: ARE1

323. diacylglycerol acyltransferase (1-18:1, 2-18:1, 3-18:1), ER membrane (No2) (r_2399No2)
   2.69e-08 prot_P53629 [cytoplasm] + pmet_r_2399 [endoplasmic reticulum membrane] → CoA [endoplasmic reticulum membrane] + triglyceride (1-18:1, 2-18:1, 3-18:1) [endoplasmic reticulum membrane]
   Genes: ARE2

324. diacylglycerol acyltransferase (1-18:1, 2-18:1, 3-18:1), ER membrane (No3) (r_2399No3)
   0.00030193 prot_Q08650 [cytoplasm] + pmet_r_2399 [endoplasmic reticulum membrane] → CoA [endoplasmic reticulum membrane] + triglyceride (1-18:1, 2-18:1, 3-18:1) [endoplasmic reticulum membrane]
   Genes: DGA1

325. acyl-CoA:sterol acyltransferase (palmitoleoyl-CoA:zymosterol), ER membrane (No1) (r_0135No1)
   palmitoleoyl-CoA(4-) [endoplasmic reticulum membrane] + zymosterol [endoplasmic reticulum membrane] + 2.69e-08 prot_P25628 [cytoplasm] → CoA [endoplasmic reticulum membrane] + zymosteryl palmitoleate [endoplasmic reticulum membrane]
   Genes: ARE1

326. acyl-CoA:sterol acyltransferase (palmitoleoyl-CoA:zymosterol), ER membrane (reversible) (No1) (r_0135_REVNo1)
   CoA [endoplasmic reticulum membrane] + zymosteryl palmitoleate [endoplasmic reticulum membrane] + 2.69e-08 prot_P25628 [cytoplasm] → palmitoleoyl-CoA(4-) [endoplasmic reticulum membrane] + zymosterol [endoplasmic reticulum membrane]
   Genes: ARE1

327. acyl-CoA:sterol acyltransferase (palmitoleoyl-CoA:episterol), ER membrane (No1) (r_0131No1)
   palmitoleoyl-CoA(4-) [endoplasmic reticulum membrane] + episterol [endoplasmic reticulum membrane] + 2.69e-08 prot_P25628 [cytoplasm] → CoA [endoplasmic reticulum membrane] + episteryl palmitoleate [endoplasmic reticulum membrane]
   Genes: ARE1

328. acyl-CoA:sterol acyltransferase (palmitoleoyl-CoA:episterol), ER membrane (reversible) (No1) (r_0131_REVNo1)
   CoA [endoplasmic reticulum membrane] + episteryl palmitoleate [endoplasmic reticulum membrane] + 2.69e-08 prot_P25628 [cytoplasm] → palmitoleoyl-CoA(4-) [endoplasmic reticulum membrane] + episterol [endoplasmic reticulum membrane]
   Genes: ARE1

329. acyl-CoA:sterol acyltransferase (palmitoleoyl-CoA:ergosterol), ER membrane (arm) (arm_r_0132)
   palmitoleoyl-CoA(4-) + ergosterol → pmet_r_0132  (endoplasmic reticulum membrane)
   Genes: ARE1 or ARE2

330. acyl-CoA:sterol acyltransferase (palmitoleoyl-CoA:ergosterol), ER membrane (No1) (r_0132No1)
   2.69e-08 prot_P25628 [cytoplasm] + pmet_r_0132 [endoplasmic reticulum membrane] → CoA [endoplasmic reticulum membrane] + ergosteryl palmitoleate [endoplasmic reticulum membrane]
   Genes: ARE1

331. acyl-CoA:sterol acyltransferase (palmitoleoyl-CoA:ergosterol), ER membrane (reversible) (arm) (arm_r_0132_REV)
   CoA + ergosteryl palmitoleate → pmet_r_0132_REV  (endoplasmic reticulum membrane)
   Genes: ARE1 or ARE2

332. acyl-CoA:sterol acyltransferase (palmitoleoyl-CoA:ergosterol), ER membrane (reversible) (No1) (r_0132_REVNo1)
   2.69e-08 prot_P25628 [cytoplasm] + pmet_r_0132_REV [endoplasmic reticulum membrane] → palmitoleoyl-CoA(4-) [endoplasmic reticulum membrane] + ergosterol [endoplasmic reticulum membrane]
   Genes: ARE1

333. acyl-CoA:sterol acyltransferase (palmitoleoyl-CoA:fecosterol), ER membrane (No1) (r_0133No1)
   palmitoleoyl-CoA(4-) [endoplasmic reticulum membrane] + fecosterol [endoplasmic reticulum membrane] + 2.69e-08 prot_P25628 [cytoplasm] → CoA [endoplasmic reticulum membrane] + fecosteryl palmitoleate [endoplasmic reticulum membrane]
   Genes: ARE1

334. acyl-CoA:sterol acyltransferase (palmitoleoyl-CoA:fecosterol), ER membrane (reversible) (No1) (r_0133_REVNo1)
   CoA [endoplasmic reticulum membrane] + fecosteryl palmitoleate [endoplasmic reticulum membrane] + 2.69e-08 prot_P25628 [cytoplasm] → palmitoleoyl-CoA(4-) [endoplasmic reticulum membrane] + fecosterol [endoplasmic reticulum membrane]
   Genes: ARE1

335. acyl-CoA:sterol acyltransferase (palmitoleoyl-CoA:lanosterol), ER membrane (No1) (r_0134No1)
   palmitoleoyl-CoA(4-) [endoplasmic reticulum membrane] + lanosterol [endoplasmic reticulum membrane] + 2.69e-08 prot_P25628 [cytoplasm] → CoA [endoplasmic reticulum membrane] + lanosteryl palmitoleate [endoplasmic reticulum membrane]
   Genes: ARE1

336. acyl-CoA:sterol acyltransferase (palmitoleoyl-CoA:lanosterol), ER membrane (reversible) (No1) (r_0134_REVNo1)
   CoA [endoplasmic reticulum membrane] + lanosteryl palmitoleate [endoplasmic reticulum membrane] + 2.69e-08 prot_P25628 [cytoplasm] → palmitoleoyl-CoA(4-) [endoplasmic reticulum membrane] + lanosterol [endoplasmic reticulum membrane]
   Genes: ARE1

337. diacylglycerol acyltransferase (1-16:0, 2-16:1, 3-16:1), ER membrane (arm) (arm_r_2376)
   palmitoleoyl-CoA(4-) + diglyceride (1-16:0, 2-16:1) → pmet_r_2376  (endoplasmic reticulum membrane)
   Genes: ARE1 or ARE2 or DGA1

338. diacylglycerol acyltransferase (1-16:0, 2-16:1, 3-16:1), ER membrane (No1) (r_2376No1)
   2.69e-08 prot_P25628 [cytoplasm] + pmet_r_2376 [endoplasmic reticulum membrane] → CoA [endoplasmic reticulum membrane] + triglyceride (1-16:0, 2-16:1, 3-16:1) [endoplasmic reticulum membrane]
   Genes: ARE1

339. diacylglycerol acyltransferase (1-16:0, 2-16:1, 3-16:1), ER membrane (No2) (r_2376No2)
   2.69e-08 prot_P53629 [cytoplasm] + pmet_r_2376 [endoplasmic reticulum membrane] → CoA [endoplasmic reticulum membrane] + triglyceride (1-16:0, 2-16:1, 3-16:1) [endoplasmic reticulum membrane]
   Genes: ARE2

340. diacylglycerol acyltransferase (1-16:0, 2-16:1, 3-16:1), ER membrane (No3) (r_2376No3)
   0.00030193 prot_Q08650 [cytoplasm] + pmet_r_2376 [endoplasmic reticulum membrane] → CoA [endoplasmic reticulum membrane] + triglyceride (1-16:0, 2-16:1, 3-16:1) [endoplasmic reticulum membrane]
   Genes: DGA1

341. diacylglycerol acyltransferase (1-16:0, 2-18:1, 3-16:1), ER membrane (arm) (arm_r_2377)
   palmitoleoyl-CoA(4-) + diglyceride (1-16:0, 2-18:1) → pmet_r_2377  (endoplasmic reticulum membrane)
   Genes: ARE1 or ARE2 or DGA1

342. diacylglycerol acyltransferase (1-16:0, 2-18:1, 3-16:1), ER membrane (No1) (r_2377No1)
   2.69e-08 prot_P25628 [cytoplasm] + pmet_r_2377 [endoplasmic reticulum membrane] → CoA [endoplasmic reticulum membrane] + triglyceride (1-16:0, 2-18:1, 3-16:1) [endoplasmic reticulum membrane]
   Genes: ARE1

343. diacylglycerol acyltransferase (1-16:0, 2-18:1, 3-16:1), ER membrane (No2) (r_2377No2)
   2.69e-08 prot_P53629 [cytoplasm] + pmet_r_2377 [endoplasmic reticulum membrane] → CoA [endoplasmic reticulum membrane] + triglyceride (1-16:0, 2-18:1, 3-16:1) [endoplasmic reticulum membrane]
   Genes: ARE2

344. diacylglycerol acyltransferase (1-16:0, 2-18:1, 3-16:1), ER membrane (No3) (r_2377No3)
   0.00030193 prot_Q08650 [cytoplasm] + pmet_r_2377 [endoplasmic reticulum membrane] → CoA [endoplasmic reticulum membrane] + triglyceride (1-16:0, 2-18:1, 3-16:1) [endoplasmic reticulum membrane]
   Genes: DGA1

345. diacylglycerol acyltransferase (1-16:1, 2-16:1, 3-16:1), ER membrane (arm) (arm_r_2378)
   palmitoleoyl-CoA(4-) + diglyceride (1-16:1, 2-16:1) → pmet_r_2378  (endoplasmic reticulum membrane)
   Genes: ARE1 or ARE2 or DGA1

346. diacylglycerol acyltransferase (1-16:1, 2-16:1, 3-16:1), ER membrane (No1) (r_2378No1)
   2.69e-08 prot_P25628 [cytoplasm] + pmet_r_2378 [endoplasmic reticulum membrane] → CoA [endoplasmic reticulum membrane] + triglyceride (1-16:1, 2-16:1, 3-16:1) [endoplasmic reticulum membrane]
   Genes: ARE1

347. diacylglycerol acyltransferase (1-16:1, 2-16:1, 3-16:1), ER membrane (No2) (r_2378No2)
   2.69e-08 prot_P53629 [cytoplasm] + pmet_r_2378 [endoplasmic reticulum membrane] → CoA [endoplasmic reticulum membrane] + triglyceride (1-16:1, 2-16:1, 3-16:1) [endoplasmic reticulum membrane]
   Genes: ARE2

348. diacylglycerol acyltransferase (1-16:1, 2-16:1, 3-16:1), ER membrane (No3) (r_2378No3)
   0.00030193 prot_Q08650 [cytoplasm] + pmet_r_2378 [endoplasmic reticulum membrane] → CoA [endoplasmic reticulum membrane] + triglyceride (1-16:1, 2-16:1, 3-16:1) [endoplasmic reticulum membrane]
   Genes: DGA1

349. diacylglycerol acyltransferase (1-16:1, 2-18:1, 3-16:1), ER membrane (arm) (arm_r_2379)
   palmitoleoyl-CoA(4-) + diglyceride (1-16:1, 2-18:1) → pmet_r_2379  (endoplasmic reticulum membrane)
   Genes: ARE1 or ARE2 or DGA1

350. diacylglycerol acyltransferase (1-16:1, 2-18:1, 3-16:1), ER membrane (No1) (r_2379No1)
   2.69e-08 prot_P25628 [cytoplasm] + pmet_r_2379 [endoplasmic reticulum membrane] → CoA [endoplasmic reticulum membrane] + triglyceride (1-16:1, 2-18:1, 3-16:1) [endoplasmic reticulum membrane]
   Genes: ARE1

351. diacylglycerol acyltransferase (1-16:1, 2-18:1, 3-16:1), ER membrane (No2) (r_2379No2)
   2.69e-08 prot_P53629 [cytoplasm] + pmet_r_2379 [endoplasmic reticulum membrane] → CoA [endoplasmic reticulum membrane] + triglyceride (1-16:1, 2-18:1, 3-16:1) [endoplasmic reticulum membrane]
   Genes: ARE2

352. diacylglycerol acyltransferase (1-16:1, 2-18:1, 3-16:1), ER membrane (No3) (r_2379No3)
   0.00030193 prot_Q08650 [cytoplasm] + pmet_r_2379 [endoplasmic reticulum membrane] → CoA [endoplasmic reticulum membrane] + triglyceride (1-16:1, 2-18:1, 3-16:1) [endoplasmic reticulum membrane]
   Genes: DGA1

353. diacylglycerol acyltransferase (1-18:0, 2-16:1, 3-16:1), ER membrane (arm) (arm_r_2380)
   palmitoleoyl-CoA(4-) + diglyceride (1-18:0, 2-16:1) → pmet_r_2380  (endoplasmic reticulum membrane)
   Genes: ARE1 or ARE2 or DGA1

354. diacylglycerol acyltransferase (1-18:0, 2-16:1, 3-16:1), ER membrane (No1) (r_2380No1)
   2.69e-08 prot_P25628 [cytoplasm] + pmet_r_2380 [endoplasmic reticulum membrane] → CoA [endoplasmic reticulum membrane] + triglyceride (1-18:0, 2-16:1, 3-16:1) [endoplasmic reticulum membrane]
   Genes: ARE1

355. diacylglycerol acyltransferase (1-18:0, 2-16:1, 3-16:1), ER membrane (No2) (r_2380No2)
   2.69e-08 prot_P53629 [cytoplasm] + pmet_r_2380 [endoplasmic reticulum membrane] → CoA [endoplasmic reticulum membrane] + triglyceride (1-18:0, 2-16:1, 3-16:1) [endoplasmic reticulum membrane]
   Genes: ARE2

356. diacylglycerol acyltransferase (1-18:0, 2-16:1, 3-16:1), ER membrane (No3) (r_2380No3)
   0.00030193 prot_Q08650 [cytoplasm] + pmet_r_2380 [endoplasmic reticulum membrane] → CoA [endoplasmic reticulum membrane] + triglyceride (1-18:0, 2-16:1, 3-16:1) [endoplasmic reticulum membrane]
   Genes: DGA1

357. diacylglycerol acyltransferase (1-18:0, 2-18:1, 3-16:1), ER membrane (arm) (arm_r_2381)
   palmitoleoyl-CoA(4-) + diglyceride (1-18:0, 2-18:1) → pmet_r_2381  (endoplasmic reticulum membrane)
   Genes: ARE1 or ARE2 or DGA1

358. diacylglycerol acyltransferase (1-18:0, 2-18:1, 3-16:1), ER membrane (No1) (r_2381No1)
   2.69e-08 prot_P25628 [cytoplasm] + pmet_r_2381 [endoplasmic reticulum membrane] → CoA [endoplasmic reticulum membrane] + triglyceride (1-18:0, 2-18:1, 3-16:1) [endoplasmic reticulum membrane]
   Genes: ARE1

359. diacylglycerol acyltransferase (1-18:0, 2-18:1, 3-16:1), ER membrane (No2) (r_2381No2)
   2.69e-08 prot_P53629 [cytoplasm] + pmet_r_2381 [endoplasmic reticulum membrane] → CoA [endoplasmic reticulum membrane] + triglyceride (1-18:0, 2-18:1, 3-16:1) [endoplasmic reticulum membrane]
   Genes: ARE2

360. diacylglycerol acyltransferase (1-18:0, 2-18:1, 3-16:1), ER membrane (No3) (r_2381No3)
   0.00030193 prot_Q08650 [cytoplasm] + pmet_r_2381 [endoplasmic reticulum membrane] → CoA [endoplasmic reticulum membrane] + triglyceride (1-18:0, 2-18:1, 3-16:1) [endoplasmic reticulum membrane]
   Genes: DGA1

361. diacylglycerol acyltransferase (1-18:1, 2-16:1, 3-16:1), ER membrane (arm) (arm_r_2382)
   palmitoleoyl-CoA(4-) + diglyceride (1-18:1, 2-16:1) → pmet_r_2382  (endoplasmic reticulum membrane)
   Genes: ARE1 or ARE2 or DGA1

362. diacylglycerol acyltransferase (1-18:1, 2-16:1, 3-16:1), ER membrane (No1) (r_2382No1)
   2.69e-08 prot_P25628 [cytoplasm] + pmet_r_2382 [endoplasmic reticulum membrane] → CoA [endoplasmic reticulum membrane] + triglyceride (1-18:1, 2-16:1, 3-16:1) [endoplasmic reticulum membrane]
   Genes: ARE1

363. diacylglycerol acyltransferase (1-18:1, 2-16:1, 3-16:1), ER membrane (No2) (r_2382No2)
   2.69e-08 prot_P53629 [cytoplasm] + pmet_r_2382 [endoplasmic reticulum membrane] → CoA [endoplasmic reticulum membrane] + triglyceride (1-18:1, 2-16:1, 3-16:1) [endoplasmic reticulum membrane]
   Genes: ARE2

364. diacylglycerol acyltransferase (1-18:1, 2-16:1, 3-16:1), ER membrane (No3) (r_2382No3)
   0.00030193 prot_Q08650 [cytoplasm] + pmet_r_2382 [endoplasmic reticulum membrane] → CoA [endoplasmic reticulum membrane] + triglyceride (1-18:1, 2-16:1, 3-16:1) [endoplasmic reticulum membrane]
   Genes: DGA1

365. diacylglycerol acyltransferase (1-18:1, 2-18:1, 3-16:1), ER membrane (arm) (arm_r_2383)
   palmitoleoyl-CoA(4-) + diglyceride (1-18:1, 2-18:1) → pmet_r_2383  (endoplasmic reticulum membrane)
   Genes: ARE1 or ARE2 or DGA1

366. diacylglycerol acyltransferase (1-18:1, 2-18:1, 3-16:1), ER membrane (No1) (r_2383No1)
   2.69e-08 prot_P25628 [cytoplasm] + pmet_r_2383 [endoplasmic reticulum membrane] → CoA [endoplasmic reticulum membrane] + triglyceride (1-18:1, 2-18:1, 3-16:1) [endoplasmic reticulum membrane]
   Genes: ARE1

367. diacylglycerol acyltransferase (1-18:1, 2-18:1, 3-16:1), ER membrane (No2) (r_2383No2)
   2.69e-08 prot_P53629 [cytoplasm] + pmet_r_2383 [endoplasmic reticulum membrane] → CoA [endoplasmic reticulum membrane] + triglyceride (1-18:1, 2-18:1, 3-16:1) [endoplasmic reticulum membrane]
   Genes: ARE2

368. diacylglycerol acyltransferase (1-18:1, 2-18:1, 3-16:1), ER membrane (No3) (r_2383No3)
   0.00030193 prot_Q08650 [cytoplasm] + pmet_r_2383 [endoplasmic reticulum membrane] → CoA [endoplasmic reticulum membrane] + triglyceride (1-18:1, 2-18:1, 3-16:1) [endoplasmic reticulum membrane]
   Genes: DGA1

369. acyl-CoA:sterol acyltransferase (palmitoleoyl-CoA:ergosterol), ER membrane (reversible) (No2) (r_0132_REVNo2)
   2.69e-08 prot_P53629 [cytoplasm] + pmet_r_0132_REV [endoplasmic reticulum membrane] → palmitoleoyl-CoA(4-) [endoplasmic reticulum membrane] + ergosterol [endoplasmic reticulum membrane]
   Genes: ARE2

370. acyl-CoA:sterol acyltransferase (palmitoleoyl-CoA:ergosterol), ER membrane (No2) (r_0132No2)
   2.69e-08 prot_P53629 [cytoplasm] + pmet_r_0132 [endoplasmic reticulum membrane] → CoA [endoplasmic reticulum membrane] + ergosteryl palmitoleate [endoplasmic reticulum membrane]
   Genes: ARE2